AGORA2 Mycoplasma hominis ATCC 27545: Exchange/demand reaction
Organism: Mycoplasma hominis ATCC 27545
109 reactions and 105 genes.
Reactions are grouped by the subsystem they have in other AGORA2 strains.

1. Demand for ATP, Cytosolic
   ATP + H2O → ADP + H+ + phosphate  (cytoplasm)
   MetaNetX MNXR892

2. DNA replication
   → DNA replication  (cytoplasm)
   Genes: MLBD4_RS02775 and unknown gene and (MLBD4_RS02945 or MLBD4_RS06205) and dnaA and (topA or topA) and unknown gene and ligA and MLBD4_RS02670 and MLBD4_RS02950 and MLBD4_RS02190 and (scpB or scpB) and (MLBD4_RS02210 or dnaE or MLBD4_RS02135 or MLBD4_RS02130) and dnaN and (dnaG or dnaG) and unknown genes and dnaX and holA and (MLBD4_RS00590 or MLBD4_RS00590) and (gyrA or MLBD4_RS02475) and unknown gene and (MLBD4_RS00195 or MLBD4_RS00195) and MLBD4_RS00520

3. Protein biosynthesis
   → Protein biosynthesis  (cytoplasm)
   Genes: rplQ and rplX and rpmA and rplV and rpmH and rpsJ and unknown gene and rpsK and serS and rplP and rplJ and rpsD and rplM and MLBD4_RS00235 and rpmJ and rplI and rpsQ and cysS and rplB and rplT and gatB and unknown gene and rpsS and unknown gene and rpsH and rpsC and rpmC and MLBD4_RS01650 and pheS and rpsO and rpsI and rpsG and rplF and rpmG and rpmF and leuS and rpsM and MLBD4_RS01510 and lysS and (rplD or MLBD4_RS00545) and rpmI and hisS and argS and MLBD4_RS01715 and (tilS or tilS) and rpsP and rplW and rplU and rpsE and rpsB and MLBD4_RS00620 and unknown genes and rplO and rplN and rplR and trpS and MLBD4_RS02535 and rpsR and thrS and rpsT and rpsF and MLBD4_RS00210 and rplA and rplE and MLBD4_RS01035 and ileS and rpmB and asnS and rplS and (fmt or fmt) and rpsL and MLBD4_RS00215 and rplL and unknown gene and MLBD4_RS00685 and metG

4. RNA transcription
   → RNA transcription  (cytoplasm)
   Genes: MLBD4_RS03005 and unknown gene and (rnpA or MLBD4_RS00010) and MLBD4_RS01585 and MLBD4_RS01180 and unknown gene and (rnc or MLBD4_RS00425 or rnc) and trmD and unknown gene and MLBD4_RS01545 and rpoB and unknown genes

Boundary reactions, extracellular, both ways: 4-Aminobenzoate; Acetate; N-acetyl-D-glucosamine; Adenine; Adenosine; Adenosylcobalamin; L-alanine; L-alanyl-L-aspartate; L-alanyl-L-glutamine; L-alanyl-L-glutamate; L-alanylglycine; L-alanyl-L-histidine; L-alanyl-L-leucine; L-alanyl-L-threonine; L-arabinose; L-arginine; L-aspartate; Biotin; calcium(2+); L-cysteinylglycine; cholesterol; Citrate; Chloride; Carbon dioxide; Co2+; Cu2+; L-cysteine; 2-deoxyadenosine; Deoxycytidine; Gemcitabine; 2,2-Difluorodeoxyuridine; Fe2+; Fe3+; Folate; Formate; Fumarate; D-glucose; L-glutamine; Glycine; Glycyl-L-asparagine; Glycyl-L-aspartate; Glycerol; Glycerol 3-phosphate; Gly-Cys; Glycyl-L-glutamine; Glycyl-L-glutamate; Glycylleucine; Glycyl-L-methionine; Glycylphenylalanine; Glycylproline; Glycyl-L-tyrosine; Oxidized glutathione; Guanine; proton; Water; Hydrogen sulfide; L-histidine; Hypoxanthine; L-isoleucine; Inosine; potassium; L-lactate; L-leucine; L-lysine; Maltose; L-methionine; L-methionyl-L-alanine; magnesium; Mn2+; Menaquinone 7; Menaquinone 8; Nicotinamide; Ammonium; Nitrite; Nitrate; O2; octadecanoate (n-C18:0); Orotate; L-phenylalanine; Protoheme; (R)-Pantothenate; L-proline; Putrescine; Pyridoxamine; Pyridoxal; Pyridoxal 5-phosphate; Pyridoxine; Pyruvate; Ubiquinone-8; Riboflavin; L-serine; Siroheme; sulfate; Spermidine; Succinate; Thiamin; L-threonine; Thymidine; L-tryptophan; L-tyrosine; uracil; L-valine; Xanthine; Zinc.

Boundary reactions, cytoplasm, both ways: Produced biomass.

Genes: MLBD4_RS02775, MLBD4_RS02945, MLBD4_RS06205, dnaA, topA, ligA, MLBD4_RS02670, MLBD4_RS02950, MLBD4_RS02190, scpB, MLBD4_RS02210, dnaE, MLBD4_RS02135, MLBD4_RS02130, dnaN, dnaG, dnaX, holA, MLBD4_RS00590, gyrA, MLBD4_RS02475, MLBD4_RS00195, MLBD4_RS00520, rplQ, rplX, rpmA, rplV, rpmH, rpsJ, rpsK, serS, rplP, rplJ, rpsD, rplM, MLBD4_RS00235, rpmJ, rplI, rpsQ, cysS, rplB, rplT, gatB, rpsS, rpsH, rpsC, rpmC, MLBD4_RS01650, pheS, rpsO, rpsI, rpsG, rplF, rpmG, rpmF, leuS, rpsM, MLBD4_RS01510, lysS, rplD, MLBD4_RS00545, rpmI, hisS, argS, MLBD4_RS01715, tilS, rpsP, rplW, rplU, rpsE, rpsB, MLBD4_RS00620, rplO, rplN, rplR, trpS, MLBD4_RS02535, rpsR, thrS, rpsT, rpsF, MLBD4_RS00210, rplA, rplE, MLBD4_RS01035, ileS, rpmB, asnS, rplS, fmt, rpsL, MLBD4_RS00215, rplL, MLBD4_RS00685, metG, MLBD4_RS03005, rnpA, MLBD4_RS00010, MLBD4_RS01585, MLBD4_RS01180, rnc, MLBD4_RS00425, trmD, MLBD4_RS01545, rpoB